Tetrahydrofolate interconversion in Nocardia aurantia

Class: One-carbon metabolism. Proteins placed by automatic annotation (unreviewed entries).

Member: glycine hydroxymethyltransferase (EC 2.1.2.1). Genes: glyA1 (NRB56_40940, A0A7K0DRV8), glyA (NRB56_56720, A0A7K0DYZ0)
  (6R)-5,10-methylene-5,6,7,8-tetrahydrofolate + glycine + H2O = (6S)-5,6,7,8-tetrahydrofolate + L-serine [RHEA:15481]
Member: methylenetetrahydrofolate reductase (NADH) (EC 1.5.1.54); methylenetetrahydrofolate reductase [NAD(P)H] (EC 1.5.1.20). Genes: metF (NRB56_11350, A0A7K0DIV9)
  (6S)-5-methyl-5,6,7,8-tetrahydrofolate + NAD(+) = (6R)-5,10-methylene-5,6,7,8-tetrahydrofolate + NADH + H(+) [RHEA:19821]
Member: methenyltetrahydrofolate cyclohydrolase (EC 3.5.4.9); methylenetetrahydrofolate dehydrogenase (NADP(+)) (EC 1.5.1.5). Genes: folD (NRB56_70790, A0A7K0E070)
  (6R)-5,10-methenyltetrahydrofolate + H2O = (6R)-10-formyltetrahydrofolate + H(+) [RHEA:23700]
  (6R)-5,10-methylene-5,6,7,8-tetrahydrofolate + NADP(+) = (6R)-5,10-methenyltetrahydrofolate + NADPH [RHEA:22812]
